Organism: Chimaeribacter californicus. Proteins placed by automatic annotation (unreviewed entries).

Member: dTDP-4-dehydrorhamnose 3,5-epimerase (EC 5.1.3.13). Genes: rfbC (CYR55_19890, A0A2N5DX25)
  dTDP-4-dehydro-6-deoxy-alpha-D-glucose = dTDP-4-dehydro-beta-L-rhamnose [RHEA:16969]
Member: dTDP-4-dehydrorhamnose reductase (EC 1.1.1.133). Genes: rfbD (CYR55_19885, A0A2N5DWZ3)
  dTDP-beta-L-rhamnose + NADP(+) = dTDP-4-dehydro-beta-L-rhamnose + NADPH + H(+) [RHEA:21796]

Pathway: dTDP-L-rhamnose biosynthesis (carbohydrate biosynthesis) in Chimaeribacter californicus.
